Organism: Weissella coleopterorum. Proteins placed by automatic annotation (unreviewed entries).

Sub-pathway: UDP from UMP (UMPK route)
Step 1 of 1: UMP kinase (EC 2.7.4.22). Genes: pyrH (G7084_05930, A0A6G8B0X9)
  UMP + ATP = UDP + ADP [RHEA:24400]

Sub-pathway: CTP from UDP
Step 2 of 2: CTP synthase (glutamine hydrolyzing) (EC 6.3.4.2). Genes: pyrG (G7084_02330, A0A6G8AYX4)
  UTP + L-glutamine + ATP + H2O = CTP + L-glutamate + ADP + phosphate + 2 H(+) [RHEA:26426]
  UTP + NH4(+) + ATP = CTP + ADP + phosphate + 2 H(+) [RHEA:16597]
  L-glutamine + H2O = L-glutamate + NH4(+) [RHEA:15889]

Pathway: CTP biosynthesis via de novo pathway (pyrimidine metabolism) in Weissella coleopterorum.
